Organism: Bacillus anthracis. Proteins placed by automatic annotation (unreviewed entries).

Sub-pathway: N(1)-(5-phospho-D-ribosyl)glycinamide from 5-phospho-alpha-D-ribose 1-diphosphate
Step 1 of 2: amidophosphoribosyltransferase (EC 2.4.2.14). Genes: purF (BA_0295, A0A1J9WAG0), purF (GBAA_0295, A0A6L7HQP1)
  5-phospho-beta-D-ribosylamine + L-glutamate + diphosphate = 5-phospho-alpha-D-ribose 1-diphosphate + L-glutamine + H2O [RHEA:14905]
Step 2 of 2: phosphoribosylamine--glycine ligase (EC 6.3.4.13). Genes: purD (BA_0299, A0A3P1U024), purD (GBAA_0299, A0A6L8P863)
  5-phospho-beta-D-ribosylamine + glycine + ATP = N(1)-(5-phospho-beta-D-ribosyl)glycinamide + ADP + phosphate + H(+) [RHEA:17453]

Sub-pathway: N(2)-formyl-N(1)-(5-phospho-D-ribosyl)glycinamide from N(1)-(5-phospho-D-ribosyl)glycinamide (10-formyl THF route)
Step 1 of 1: phosphoribosylglycinamide formyltransferase 1 (EC 2.1.2.2). Genes: purN (GBAA_0297, A0A6L8PAB0)
  N(1)-(5-phospho-beta-D-ribosyl)glycinamide + (6R)-10-formyltetrahydrofolate = N(2)-formyl-N(1)-(5-phospho-beta-D-ribosyl)glycinamide + (6S)-5,6,7,8-tetrahydrofolate + H(+) [RHEA:15053]

Sub-pathway: 5-amino-1-(5-phospho-D-ribosyl)imidazole from N(2)-formyl-N(1)-(5-phospho-D-ribosyl)glycinamide
Step 1 of 2: phosphoribosylformylglycinamidine synthase (EC 6.3.5.3). Genes: purS (GBAA_0292, A0A6L8P830), purS (BA_0292, A0AAC8N7E4)
  N(2)-formyl-N(1)-(5-phospho-beta-D-ribosyl)glycinamide + L-glutamine + ATP + H2O = 2-formamido-N(1)-(5-O-phospho-beta-D-ribosyl)acetamidine + L-glutamate + ADP + phosphate + H(+) [RHEA:17129]

Sub-pathway: 5-amino-1-(5-phospho-D-ribosyl)imidazole-4-carboxylate from 5-amino-1-(5-phospho-D-ribosyl)imidazole (N5-CAIR route)
Step 1 of 2: 5-(carboxyamino)imidazole ribonucleotide synthase (EC 6.3.4.18). Genes: purK (GBAA_0289, A0A6L8P0X7), purK (BA_0289, A0AAC8N6I0)
  5-amino-1-(5-phospho-beta-D-ribosyl)imidazole + hydrogencarbonate + ATP = 5-carboxyamino-1-(5-phospho-D-ribosyl)imidazole + ADP + phosphate + 2 H(+) [RHEA:19317]
Step 2 of 2: 5-(carboxyamino)imidazole ribonucleotide mutase (EC 5.4.99.18). Genes: purE (GBAA_0288, A0A6L7HA71)
  5-carboxyamino-1-(5-phospho-D-ribosyl)imidazole + H(+) = 5-amino-1-(5-phospho-D-ribosyl)imidazole-4-carboxylate [RHEA:13193]

Sub-pathway: 5-amino-1-(5-phospho-D-ribosyl)imidazole-4-carboxamide from 5-amino-1-(5-phospho-D-ribosyl)imidazole-4-carboxylate
Step 2 of 2: adenylosuccinate lyase (EC 4.3.2.2). Genes: purB (GBAA_0290, A0A6L8PR48)
  N(6)-(1,2-dicarboxyethyl)-AMP = fumarate + AMP [RHEA:16853]
  (2S)-2-[5-amino-1-(5-phospho-beta-D-ribosyl)imidazole-4-carboxamido]succinate = 5-amino-1-(5-phospho-beta-D-ribosyl)imidazole-4-carboxamide + fumarate [RHEA:23920]
Step 2 of 2: adenylosuccinate lyase (EC 4.3.2.2). Genes: purB (BA_0290, A0A1J9V2D2)
  (2S)-2-[5-amino-1-(5-phospho-beta-D-ribosyl)imidazole-4-carboxamido]succinate = 5-amino-1-(5-phospho-beta-D-ribosyl)imidazole-4-carboxamide + fumarate [RHEA:23920]
  N(6)-(1,2-dicarboxyethyl)-AMP = fumarate + AMP [RHEA:16853]

Not placed at a step:
Other members. Genes: purE (BA_0288, A0A0J1KIK4), purN (BA_0297, A0A3P1TZ13)

Pathway: IMP biosynthesis via de novo pathway (purine metabolism) in Bacillus anthracis.
